Arginine and proline metabolism - Burkholderia oklahomensis EO147
KEGG pathway bok00330
Organism: Burkholderia oklahomensis EO147 (Prokaryotes > Bacteria > Betaproteobacteria > Burkholderia)
The steps and any description are KEGG's general ones. This genome's genes are matched to them by orthology.
Class: Metabolism > Amino acid metabolism

Arginine succinyltransferase pathway, arginine => glutamate (module M00879, complete in this genome)
1. L-Arginine => N2-Succinyl-L-arginine. Succinyl-CoA + L-Arginine <=> CoA + N2-Succinyl-L-arginine (R00832, EC 2.3.1.109). Catalysed by arginine N-succinyltransferase: astA (DM82_2002), aruF (DM82_2003).
2. N2-Succinyl-L-arginine => N2-Succinyl-L-ornithine. N2-Succinyl-L-arginine + 2 H2O <=> N2-Succinyl-L-ornithine + CO2 + 2 Ammonia (R04189, EC 3.5.3.23). Catalysed by succinylarginine dihydrolase: astB (DM82_2000).
3. N2-Succinyl-L-ornithine => N-Succinyl-L-glutamate 5-semialdehyde. N2-Succinyl-L-ornithine + 2-Oxoglutarate <=> N-Succinyl-L-glutamate 5-semialdehyde + L-Glutamate (R04217, EC 2.6.1.81). Catalysed by succinylornithine aminotransferase: astC (DM82_2004).
4. N-Succinyl-L-glutamate 5-semialdehyde => N-Succinyl-L-glutamate. N-Succinyl-L-glutamate 5-semialdehyde + NAD+ + H2O <=> N-Succinyl-L-glutamate + NADH + H+ (R05049, EC 1.2.1.71). Catalysed by succinylglutamic semialdehyde dehydrogenase: astD (DM82_2001).
5. N-Succinyl-L-glutamate => L-Glutamate. N-Succinyl-L-glutamate + H2O <=> L-Glutamate + Succinate (R00411, EC 3.5.1.96). Catalysed by succinylglutamate desuccinylase: astE (DM82_1999).

Proline biosynthesis, glutamate => proline (module M00015, complete in this genome)
1. L-Glutamate => L-Glutamyl 5-phosphate. ATP + L-Glutamate <=> ADP + L-Glutamyl 5-phosphate (R00239, EC 2.7.2.11). Catalysed by glutamate 5-kinase: proB (DM82_2667).
2. L-Glutamyl 5-phosphate => L-Glutamate 5-semialdehyde. L-Glutamate 5-semialdehyde + Orthophosphate + NADP+ <=> L-Glutamyl 5-phosphate + NADPH + H+ (R03313, EC 1.2.1.41). Catalysed by glutamate-5-semialdehyde dehydrogenase: proA (DM82_2597).
3. L-Glutamate 5-semialdehyde <=> (S)-1-Pyrroline-5-carboxylate. L-Glutamate 5-semialdehyde <=> (S)-1-Pyrroline-5-carboxylate + H2O (R03314). Non-enzymatic.
4. (S)-1-Pyrroline-5-carboxylate <=> L-Proline. L-Proline + NADP+ <=> (S)-1-Pyrroline-5-carboxylate + NADPH + H+ (R01251, EC 1.5.1.2). Catalysed by pyrroline-5-carboxylate reductase: DM82_2177, proC (DM82_2519).

Proline degradation, proline => glutamate (module M00970, complete in this genome)
1. L-Proline => (S)-1-Pyrroline-5-carboxylate. L-Proline + Quinone <=> (S)-1-Pyrroline-5-carboxylate + Hydroquinone (R01253, EC 1.5.5.2). Catalysed by RHH-type transcriptional regulator, proline utilization regulon repressor / proline dehydrogenase / delta 1-pyrroline-5-carboxylate dehydrogenase: DM82_3113.
2. (S)-1-Pyrroline-5-carboxylate <=> L-Glutamate 5-semialdehyde. L-Glutamate 5-semialdehyde <=> (S)-1-Pyrroline-5-carboxylate + H2O (R03314). Non-enzymatic.
3. L-Glutamate 5-semialdehyde => L-Glutamate. L-Glutamate 5-semialdehyde + NADP+ + H2O <=> L-Glutamate + NADPH + H+ (R13148, EC 1.2.1.88). Catalysed by RHH-type transcriptional regulator, proline utilization regulon repressor / proline dehydrogenase / delta 1-pyrroline-5-carboxylate dehydrogenase: DM82_3113.

Polyamine biosynthesis, arginine => agmatine => putrescine => spermidine (module M00133, partly present)
1. L-Arginine => Agmatine. L-Arginine <=> Agmatine + CO2 (R00566, EC 4.1.1.19). Catalysed by arginine decarboxylase: DM82_435.
2. Agmatine => Putrescine. Agmatine + H2O <=> Putrescine + Urea (R01157, EC 3.5.3.11). Catalysed by agmatinase: speB (DM82_4573).
3. New starting compound: S-Adenosyl-L-methionine => S-Adenosylmethioninamine. Reaction R00178. No gene is listed for this step.
4. S-Adenosylmethioninamine + Putrescine => Spermidine. S-Adenosylmethioninamine + Putrescine <=> 5'-Methylthioadenosine + Spermidine (R01920, EC 2.5.1.16). Catalysed by spermidine synthase: DM82_2616, DM82_5323.

GABA biosynthesis, prokaryotes, putrescine => GABA (module M00136, partly present)
1. Putrescine => gamma-L-Glutamylputrescine. Reaction R07414. No gene is listed for this step.
2. gamma-L-Glutamylputrescine => gamma-Glutamyl-gamma-aminobutyraldehyde. gamma-L-Glutamylputrescine + H2O + Oxygen <=> gamma-Glutamyl-gamma-aminobutyraldehyde + Ammonia + Hydrogen peroxide (R07415, EC 1.4.3.-). Catalysed by gamma-glutamylputrescine oxidase: DM82_4556, DM82_5646.
3. gamma-Glutamyl-gamma-aminobutyraldehyde => 4-(L-gamma-Glutamylamino)butanoate. gamma-Glutamyl-gamma-aminobutyraldehyde + NAD+ + H2O <=> 4-(L-gamma-Glutamylamino)butanoate + NADH + H+ (R07417, EC 1.2.1.99). Catalysed by 4-(gamma-glutamylamino)butanal dehydrogenase: DM82_4572. Alternatively: gamma-Glutamyl-gamma-aminobutyraldehyde + NADP+ + H2O <=> 4-(L-gamma-Glutamylamino)butanoate + NADPH + H+ (R07418, EC 1.2.1.99). Catalysed by 4-(gamma-glutamylamino)butanal dehydrogenase: DM82_4572.
4. 4-(L-gamma-Glutamylamino)butanoate => 4-Aminobutanoate. Reaction R07419. No gene is listed for this step.

Further reactions
N4-Acetylaminobutanal => 4-Acetamidobutanoate. N4-Acetylaminobutanal + NAD+ + H2O <=> 4-Acetamidobutanoate + NADH + H+ (R05050, EC 1.2.1.3). Catalysed by aldehyde dehydrogenase (NAD+): DM82_450, DM82_1437.
L-Arginine <=> Guanidinoacetate. L-Arginine + Glycine <=> L-Ornithine + Guanidinoacetate (R00565, EC 2.1.4.1). Catalysed by glycine amidinotransferase: gatm (DM82_841).
(S)-1-Pyrroline-5-carboxylate <=> L-Proline. L-Proline + NAD+ <=> (S)-1-Pyrroline-5-carboxylate + NADH + H+ (R01248, EC 1.5.1.2). Catalysed by pyrroline-5-carboxylate reductase: DM82_2177, proC.
4-Guanidinobutanamide => 4-Guanidinobutanoate. 4-Guanidinobutanamide + H2O <=> 4-Guanidinobutanoate + Ammonia (R03180, EC 3.5.1.4). Catalysed by amidase: DM82_6334, amiE (DM82_5876), pam (DM82_4020), DM82_594, DM82_5337, DM82_5084, DM82_2989.
4-Guanidinobutanoate <=> 4-Aminobutanoate. 4-Guanidinobutanoate + H2O <=> 4-Aminobutanoate + Urea (R01990, EC 3.5.3.7). Catalysed by guanidinobutyrase: speB (DM82_5717).
4-Aminobutanoate => 4-Guanidinobutanoate. L-Arginine + 4-Aminobutanoate <=> L-Ornithine + 4-Guanidinobutanoate (R01989, EC 2.1.4.1). Catalysed by glycine amidinotransferase: gatm.
4-Aminobutyraldehyde => 4-Aminobutanoate. 4-Aminobutyraldehyde + NADP+ + H2O <=> 4-Aminobutanoate + NADPH + H+ (R01986, EC 1.2.1.3). Catalysed by aldehyde dehydrogenase (NAD+): DM82_450, DM82_1437.
4-Aminobutyraldehyde => 4-Aminobutanoate. 4-Aminobutyraldehyde + NAD+ + H2O <=> 4-Aminobutanoate + NADH + H+ (R02549, EC 1.2.1.19, 1.2.1.3). Catalysed by aldehyde dehydrogenase (NAD+): DM82_450, DM82_1437; aminobutyraldehyde dehydrogenase: prr (DM82_4312).
Putrescine => N-Acetylputrescine. Acetyl-CoA + Putrescine <=> CoA + N-Acetylputrescine (R01154, EC 2.3.1.57). Catalysed by diamine N-acetyltransferase: speG (DM82_3276).
Putrescine => 4-Aminobutyraldehyde. Putrescine + Pyruvate <=> 4-Aminobutyraldehyde + L-Alanine (R08714, EC 2.6.1.113). Catalysed by putrescine---pyruvate transaminase: DM82_1950, DM82_4568, DM82_4313.
Creatinine => N-Methylhydantoin. Creatinine + H2O <=> N-Methylhydantoin + Ammonia (R02922, EC 3.5.4.21). Catalysed by cytosine/creatinine deaminase: DM82_4875.
L-Glutamate 5-semialdehyde => L-Glutamate. L-Glutamate 5-semialdehyde + NAD+ + H2O <=> L-Glutamate + NADH + H+ (R00245, EC 1.2.1.88). Catalysed by RHH-type transcriptional regulator, proline utilization regulon repressor / proline dehydrogenase / delta 1-pyrroline-5-carboxylate dehydrogenase: DM82_3113.
(S)-1-Pyrroline-5-carboxylate => L-Glutamate. (S)-1-Pyrroline-5-carboxylate + NAD+ + 2 H2O <=> L-Glutamate + NADH + H+ (R00707, EC 1.2.1.88). Catalysed by RHH-type transcriptional regulator, proline utilization regulon repressor / proline dehydrogenase / delta 1-pyrroline-5-carboxylate dehydrogenase: DM82_3113.
L-1-Pyrroline-3-hydroxy-5-carboxylate => Hydroxyproline. Hydroxyproline + NAD+ <=> L-1-Pyrroline-3-hydroxy-5-carboxylate + NADH + H+ (R03291, EC 1.5.1.2). Catalysed by pyrroline-5-carboxylate reductase: DM82_2177, proC.
L-1-Pyrroline-3-hydroxy-5-carboxylate => Hydroxyproline. Hydroxyproline + NADP+ <=> L-1-Pyrroline-3-hydroxy-5-carboxylate + NADPH + H+ (R03293, EC 1.5.1.2). Catalysed by pyrroline-5-carboxylate reductase: DM82_2177, proC.
L-4-Hydroxyglutamate semialdehyde => L-erythro-4-Hydroxyglutamate. L-erythro-4-Hydroxyglutamate + NADH + H+ <=> L-4-Hydroxyglutamate semialdehyde + NAD+ + H2O (R05051, EC 1.2.1.88). Catalysed by RHH-type transcriptional regulator, proline utilization regulon repressor / proline dehydrogenase / delta 1-pyrroline-5-carboxylate dehydrogenase: DM82_3113.
L-erythro-4-Hydroxyglutamate => (4R)-4-Hydroxy-2-oxoglutarate. D-Aspartate + (4R)-4-Hydroxy-2-oxoglutarate <=> Oxaloacetate + L-erythro-4-Hydroxyglutamate (R05053, EC 2.6.1.21). Catalysed by D-alanine transaminase: DM82_3625.
L-1-Pyrroline-3-hydroxy-5-carboxylate => L-erythro-4-Hydroxyglutamate. L-1-Pyrroline-3-hydroxy-5-carboxylate + NAD+ + 2 H2O <=> L-erythro-4-Hydroxyglutamate + NADH + H+ (R04444, EC 1.2.1.88). Catalysed by RHH-type transcriptional regulator, proline utilization regulon repressor / proline dehydrogenase / delta 1-pyrroline-5-carboxylate dehydrogenase: DM82_3113.
L-1-Pyrroline-3-hydroxy-5-carboxylate => L-erythro-4-Hydroxyglutamate. L-1-Pyrroline-3-hydroxy-5-carboxylate + NADP+ + 2 H2O <=> L-erythro-4-Hydroxyglutamate + NADPH + H+ (R04445, EC 1.2.1.88). Catalysed by RHH-type transcriptional regulator, proline utilization regulon repressor / proline dehydrogenase / delta 1-pyrroline-5-carboxylate dehydrogenase: DM82_3113.
1-Pyrroline-2-carboxylate => L-Proline. L-Proline + NAD+ <=> 1-Pyrroline-2-carboxylate + NADH + H+ (R01246, EC 1.5.1.1). Catalysed by 1-piperideine-2-carboxylate/1-pyrroline-2-carboxylate reductase [NAD(P)H]: DM82_5110.
1-Pyrroline-2-carboxylate => L-Proline. L-Proline + NADP+ <=> 1-Pyrroline-2-carboxylate + NADPH + H+ (R01249, EC 1.5.1.1). Catalysed by 1-piperideine-2-carboxylate/1-pyrroline-2-carboxylate reductase [NAD(P)H]: DM82_5110.
L-Ornithine <=> L-Proline. L-Ornithine <=> L-Proline + Ammonia (R00671, EC 4.3.1.12). Catalysed by ornithine cyclodeaminase: DM82_5356.
Peptide => L-Proline. Peptide + H2O <=> L-Proline + Peptide (R00135, EC 3.4.11.5). Catalysed by proline iminopeptidase: pip (DM82_4206).

Modules complete in this genome
Proline biosynthesis, glutamate => proline (M00015)
Arginine succinyltransferase pathway, arginine => glutamate (M00879)
Proline degradation, proline => glutamate (M00970)
